Organism: Gossypium hirsutum
Source: MapMan bin assignment (PLAZA 5.0)

Genes assigned to this bin (2):
- Gohir.A04G069900
- Gohir.D04G108500

MapMan bin: Protein biosynthesis > ribosome biogenesis > small ribosomal subunit (SSU) > SSU processome > pre-40S ribosomal subunit nuclear assembly > UtpB module > assembly factor (UTP12)
Identifier: 17.1.3.2.1.3.3
Parent bin: Protein biosynthesis > ribosome biogenesis > small ribosomal subunit (SSU) > SSU processome > pre-40S ribosomal subunit nuclear assembly > UtpB module
